Pathway: Flagellar assembly - Carboxydothermus hydrogenoformans
KEGG pathway chy02040
Organism: Carboxydothermus hydrogenoformans (Prokaryotes > Bacteria > Clostridia > Carboxydothermus)
Derived from the reference map by orthology, which does not show that the pathway is active here.
Class: Cellular Processes > Cell motility

[Genes]
fliE (CHY_0992): flagellar hook-basal body complex protein FliE [K02408]
fliF (CHY_0993): flagellar M-ring protein FliF [K02409]
fliG (CHY_0994): flagellar motor switch protein FliG [K02410]
CHY_0995: flagellar protein [K02411]
fliI (CHY_0996): flagellum-specific ATP synthase [K02412; EC 7.4.2.8]
CHY_0997: flagellar protein [K02413]
fliM (CHY_1019): flagellar motor switch protein FliM [K02416]
CHY_1003: flagellar motor switch protein FliN [K02417]
CHY_1020: flagellar motor switch protein [K02417]
CHY_1004: putative flagellar protein [K02418]
CHY_1005: flagellar biosynthetic protein FliP [K02419]
fliQ (CHY_1006): flagellar biosynthetic protein FliQ [K02420]
fliR (CHY_1007): flagellar biosynthetic protein FliR [K02421]
flhA (CHY_1009): flagellar biosynthesis protein FlhA [K02400]
flhB (CHY_1008): flagellar biosynthetic protein FlhB [K02401]
flgB (CHY_0990): flagellar basal-body rod protein FlgB [K02387]
flgC (CHY_0991): flagellar basal-body rod protein FlgC [K02388]
CHY_0999: flagellar hook assembly protein [K02389]
flgG (CHY_1001): flagellar basal-body rod protein FlgG [K02390]
CHY_1014: flagellar hook-basal body rod protein [K02391]
flgK (CHY_0971): flagellar hook-associated protein 1 [K02396]
flgL (CHY_0972): flagellar hook-associated protein 3 [K02397]
hag (CHY_0981): flagellin [K02406]
fliD (CHY_0985): flagellar hook-associated protein 2 [K02407]
fliS (CHY_0986): flagellar protein FliS [K02422]
motA (CHY_0963): chemotaxis motA protein [K02556]
CHY_0964: flagellar motor protein MotB [K02557]
flgM (CHY_0969): negative regulator of flagellin synthesis FlgM [K02398]
rpoD (CHY_0455): RNA polymerase sigma factor RpoD [K03086]
rpoN (CHY_0279): RNA polymerase sigma-54 factor [K03092]
fliA (CHY_1013): RNA polymerase sigma factor for flagellar operon [K02405]
